CDP-diacylglycerol biosynthesis in Aurantiacibacter zhengii

Class: Phospholipid metabolism. Proteins placed by automatic annotation (unreviewed entries).

Sub-pathway: CDP-diacylglycerol from sn-glycerol 3-phosphate
Step 3 of 3: phosphatidate cytidylyltransferase (EC 2.7.7.41). Genes: D2V07_13880 (A0A418NQB2)
  a 1,2-diacyl-sn-glycero-3-phosphate + CTP + H(+) = a CDP-1,2-diacyl-sn-glycerol + diphosphate [RHEA:16229]
